1,6-anhydro-N-acetylmuramate degradation in Paracoccus haematequi

Class: Amino-sugar metabolism. Proteins placed by automatic annotation (unreviewed entries).

Member: anhydro-N-acetylmuramic acid kinase (EC 2.7.1.170). Genes: anmK (PARHAE_02856, A0A447IQ36)
  1,6-anhydro-N-acetyl-beta-muramate + ATP + H2O = N-acetyl-D-muramate 6-phosphate + ADP + H(+) [RHEA:24952]
